One subsystem of EMBL GEMs Propionibacterium cyclohexanicum DSM 16859, a genome-scale metabolic model of Propionibacterium cyclohexanicum DSM 16859: 3 reactions and 1 gene.
The model file names no subsystems; reactions are grouped by the subsystem or pathway that their identifiers have in BiGG, VMH, KEGG or MetaCyc, so a group may be only a fragment of its pathway.

- CoA + 4 H+ + O-Succinylbenzoyl-CoA ⇌ Succinyl-CoA + Benzoyl-CoA in the cytosol. Benzoylsuccinyl-CoA thiolase, no gene assigned.
- 4 H+ + Succinyl-CoA + Benzoate ⇌ Succinate + Benzoyl-CoA in the cytosol. Succinyl:benzoate CoA transferase, no gene assigned.
- H2O + NAD+ + Benzaldehyde → 2 H+ + NADH + Benzoate in the cytosol. Benzaldehyde dehydrogenase (EC 1.2.1.29), encoded by WP_091969668.1.

Subsystem: Aromatic Compound degradation